Organism: Brassica oleracea
Source: MapMan bin assignment (PLAZA 5.0)

Genes assigned to this bin (5):
BolC5t29517H, BolC5t32522H, BolC6t36366H, BolC6t39619H, BolC8t48934H

MapMan bin: Cell wall organisation > hemicellulose > xylan > modification and degradation > glucuronoxylan 4-O-methyltransferase
Identifier: 21.2.2.2.3
Parent bin: Cell wall organisation > hemicellulose > xylan > modification and degradation
